# Vancomycin resistance - Paenarthrobacter sp. GOM3
KEGG pathway pago01502
Organism: Paenarthrobacter sp. GOM3 (Prokaryotes > Bacteria > Actinomycetota > Paenarthrobacter)
Projected from a reference pathway through KEGG orthologs, so not all of it need apply to this organism.
Class: Human Diseases > Drug resistance: antimicrobial

[Genes]
IRJ34_12465: D-alanine--D-alanine ligase family protein [K01921; EC 6.3.2.4]
alr (IRJ34_05910): (GenBank) alanine racemase [K01775; EC 5.1.1.1]
alr (IRJ34_14460): (GenBank) alanine racemase [K01775; EC 5.1.1.1]
murF (IRJ34_08545): (GenBank) UDP-N-acetylmuramoyl-tripeptide--D-alanyl-D-alanine ligase [K01929; EC 6.3.2.10]
mraY (IRJ34_08550): (GenBank) phospho-N-acetylmuramoyl-pentapeptide-transferase [K01000; EC 2.7.8.13]
murG (IRJ34_08565): (GenBank) undecaprenyldiphospho-muramoylpentapeptide beta-N-acetylglucosaminyltransferase [K02563; EC 2.4.1.227]
IRJ34_14535: M15 family metallopeptidase [K07260; EC 3.4.17.14]
IRJ34_18250: M15 family metallopeptidase [K07260; EC 3.4.17.14]
